A KEGG organism pathway
Organism: Candidatus Thioglobus sp. NP1 (Prokaryotes > Bacteria > other Gammaproteobacteria > Thioglobus)
Genes are placed on KEGG's reference pathway by orthology. The organism may not use every step.

Reaction sequence 1:
(1) L-Glutamate => gamma-L-Glutamyl-L-cysteine. ATP + L-Glutamate + L-Cysteine <=> ADP + Orthophosphate + gamma-L-Glutamyl-L-cysteine (R00894, EC 6.3.2.2). Catalysed by glutamate---cysteine ligase: CRN91_02315.
(2) gamma-L-Glutamyl-L-cysteine => Glutathione. ATP + gamma-L-Glutamyl-L-cysteine + Glycine <=> ADP + Orthophosphate + Glutathione (R00497, EC 6.3.2.3). Catalysed by glutathione synthase: CRN91_01680.

Further reactions:
- Glutathione => Glutathione disulfide. Hydrogen peroxide + 2 Glutathione <=> Glutathione disulfide + 2 H2O (R00274, EC 1.11.1.9). Catalysed by glutathione peroxidase: CRN91_00620.
- Cys-Gly => Glycine + L-Cysteine. Cys-Gly + H2O <=> L-Cysteine + Glycine (R00899, EC 3.4.11.1, 3.4.11.2). Catalysed by leucyl aminopeptidase: CRN91_08390; aminopeptidase N: CRN91_06735.
- RX + Glutathione => R-S-Glutathione. RX + Glutathione <=> Halide + R-S-Glutathione (R03522, EC 2.5.1.18). Catalysed by glutathione S-transferase: CRN91_03955; prostaglandin-H2 D-isomerase / glutathione transferase: CRN91_01870.
- R-S-Cysteinylglycine => S-Substituted L-cysteine + Glycine. R-S-Cysteinylglycine + H2O <=> S-Substituted L-cysteine + Glycine (R04951, EC 3.4.11.1, 3.4.11.2). Catalysed by leucyl aminopeptidase: CRN91_08390; aminopeptidase N: CRN91_06735.
- NADP+ => NADPH. Isocitrate + NADP+ <=> 2-Oxoglutarate + CO2 + NADPH + H+ (R00267, EC 1.1.1.42). Catalysed by isocitrate dehydrogenase: CRN91_07050.

This pathway is Glutathione metabolism - Candidatus Thioglobus sp. NP1.
KEGG pathway thin00480
Class: Metabolism > Metabolism of other amino acids

Modules complete in this genome:
- Glutathione biosynthesis, glutamate => glutathione (M00118)
